One subsystem of ecModel_batch_improved (Yeast-Species-GEMs, ec_Schizosaccharomyces_pombe_GEM), a genome-scale metabolic model of Schizosaccharomyces pombe: 459 reactions and 165 genes (part 1 of 3).

- D-erythrose 4-phosphate + H2O + phosphoenolpyruvate => pmet_r_0020 in the mitochondrion. 2-deoxy-D-arabino-heptulosonate 7-phosphate synthetase (arm), encoded by AROF_SCHPO or AROG_SCHPO.
- pmet_r_0020 [mitochondrion] + 2.3742e-05 prot_Q09755 [cytoplasm] => 7-phospho-2-dehydro-3-deoxy-D-arabino-heptonic acid [mitochondrion] + phosphate [mitochondrion]. 2-deoxy-D-arabino-heptulosonate 7-phosphate synthetase (No1), encoded by AROF_SCHPO.
- pmet_r_0020 [mitochondrion] + 2.3742e-05 prot_Q9UT09 [cytoplasm] => 7-phospho-2-dehydro-3-deoxy-D-arabino-heptonic acid [mitochondrion] + phosphate [mitochondrion]. 2-deoxy-D-arabino-heptulosonate 7-phosphate synthetase (No2), encoded by AROG_SCHPO.
- (2S)-2-isopropyl-3-oxosuccinate + H+ + 2.2474e-07 prot_O14370 => 4-methyl-2-oxopentanoate + CO2 in the cytoplasm. 2-oxo-4-methyl-3-carboxypentanoate decarboxylation (No1), encoded by BCA1_SCHPO.
- 4-methyl-2-oxopentanoate + H+ => pmet_r_0072 in the cytoplasm. 4-methyl-2-oxopentanoate decarboxylase (arm), encoded by PDC1_SCHPO or PDC4_SCHPO.
- 1.3419e-06 prot_Q09737 + pmet_r_0072 => 3-methylbutanal + CO2 in the cytoplasm. 4-methyl-2-oxopentanoate decarboxylase (No1), encoded by PDC1_SCHPO.
- 3-methylbutanal + H+ + NADH => pmet_r_0179 in the cytoplasm. aldehyde dehydrogenase (isoamyl alcohol, NAD) (arm), encoded by FADH2_SCHPO or FADH1_SCHPO or ADH_SCHPO.
- 2.8993e-08 prot_O74540 + pmet_r_0179 => isoamylol + NAD in the cytoplasm. aldehyde dehydrogenase (isoamyl alcohol, NAD) (No1), encoded by FADH2_SCHPO.
- 2.8993e-08 prot_P78870 + pmet_r_0179 => isoamylol + NAD in the cytoplasm. aldehyde dehydrogenase (isoamyl alcohol, NAD) (No2), encoded by FADH1_SCHPO.
- 1.6876e-07 prot_P00332 + pmet_r_0179 => isoamylol + NAD in the cytoplasm. aldehyde dehydrogenase (isoamyl alcohol, NAD) (No3), encoded by ADH_SCHPO.
- 1.3419e-06 prot_O42873 + pmet_r_0072 => 3-methylbutanal + CO2 in the cytoplasm. 4-methyl-2-oxopentanoate decarboxylase (No2), encoded by PDC4_SCHPO.
- 4-methyl-2-oxopentanoate + L-glutamate + 2.584e-07 prot_O14370 => 2-oxoglutarate + L-leucine in the cytoplasm. leucine transaminase (reversible) (No1), encoded by BCA1_SCHPO.
- 2-oxoglutarate + L-aspartate => pmet_r_0216 in the cytoplasm. aspartate transaminase (arm), encoded by AATC_SCHPO or AATM_SCHPO.
- pmet_r_0216 + 8.6266e-07 prot_O42652 => L-glutamate + oxaloacetate in the cytoplasm. aspartate transaminase (No1), encoded by AATC_SCHPO.
- 2-oxoadipic acid + L-glutamate => pmet_r_0018 in the cytoplasm. 2-aminoadipate transaminase (arm), encoded by YDT4_SCHPO or AATR2_SCHPO or AATR3_SCHPO or AATR1_SCHPO.
- pmet_r_0018 + 1.917e-06 prot_O14209 => 2-oxoglutarate + L-2-aminoadipate in the cytoplasm. 2-aminoadipate transaminase (No1), encoded by YDT4_SCHPO.
- 2-oxoglutarate + H+ + L-glutamine + NADH + 1.0365e-05 prot_Q9C102 => 2 L-glutamate + NAD in the cytoplasm. glutamate synthase (NADH2) (No1), encoded by GLT1_SCHPO.
- ATP + L-glutamate + 2.4123e-05 prot_O13810 => ADP + L-gamma-glutamyl phosphate in the cytoplasm. glutamate 5-kinase (No1), encoded by PROB_SCHPO.
- H+ + L-gamma-glutamyl phosphate + NADPH + 6.4599e-07 prot_Q9UT44 => L-glutamic 5-semialdehyde + NADP(+) + phosphate in the cytoplasm. glutamate-5-semialdehyde dehydrogenase (No1), encoded by PROA_SCHPO.
- acetaldehyde + H2O + NADP(+) + 7.7375e-06 prot_O14293 => acetate + 2 H+ + NADPH in the cytoplasm. aldehyde dehydrogenase (acetaldehyde, NADP) (No1), encoded by YF19_SCHPO.
- acetate + ATP + CoA + 4.1708e-06 prot_P78773 => acetyl-CoA + AMP + diphosphate in the cytoplasm. acetyl-CoA synthetase (No1), encoded by ACSA_SCHPO.
- 2 acetyl-CoA + 3.0864e-07 prot_Q9UQW6 => acetoacetyl-CoA + CoA in the cytoplasm. acetyl-CoA C-acetyltransferase (No1), encoded by THIL_SCHPO.
- acetoacetyl-CoA + acetyl-CoA + H2O + 0.0041646 prot_P54874 => 3-hydroxy-3-methylglutaryl-CoA + CoA + H+ in the cytoplasm. hydroxymethylglutaryl CoA synthase (No1), encoded by HMCS_SCHPO.
- 3-hydroxy-3-methylglutaryl-CoA + 2 H+ + 2 NADPH + 1.50966e-08 prot_Q10283 => (R)-mevalonate + CoA + 2 NADP(+) in the cytoplasm. hydroxymethylglutaryl CoA reductase (No1), encoded by HMDH_SCHPO.
- (R)-mevalonate + ATP + 1.2684e-05 prot_Q09780 => (R)-5-phosphomevalonic acid + ADP + H+ in the cytoplasm. mevalonate kinase (atp) (No1), encoded by KIME_SCHPO.
- (R)-5-phosphomevalonic acid + ATP + 2.7233e-05 prot_Q9UT88 => (R)-5-diphosphomevalonic acid + ADP in the cytoplasm. phosphomevalonate kinase (No1), encoded by ERG8_SCHPO.
- (R)-5-diphosphomevalonic acid + ATP + 5.6689e-05 prot_O13963 => ADP + CO2 + isopentenyl diphosphate + phosphate in the cytoplasm. mevalonate pyrophoshate decarboxylase (No1), encoded by MVD1_SCHPO.
- isopentenyl diphosphate + prenyl diphosphate(3-) + 0.00024428 prot_O14230 => diphosphate + geranyl diphosphate in the cytoplasm. dimethylallyltranstransferase (No1), encoded by FPPS_SCHPO.
- geranyl diphosphate + isopentenyl diphosphate + 0.00024428 prot_O14230 => farnesyl diphosphate + diphosphate in the cytoplasm. geranyltranstransferase (No1), encoded by FPPS_SCHPO.
- 2 farnesyl diphosphate + H+ + NADPH + 0.00016835 prot_P36596 => 2 diphosphate + NADP(+) + squalene in the cytoplasm. squalene synthase (No1), encoded by FDFT_SCHPO.
- H2O + indol-3-ylacetaldehyde + NADP(+) + 2.2731e-06 prot_O14293 => 2 H+ + indole-3-acetate + NADPH in the cytoplasm. aldehyde dehydrogenase (indole-3-acetaldehyde, NADP) (No1), encoded by YF19_SCHPO.
- NADP(+) + zymosterol intermediate 1c + 2.6773e-06 prot_O43050 => CO2 + H+ + NADPH + zymosterol intermediate 2 in the cytoplasm. C-3 sterol dehydrogenase (No1), encoded by ERG26_SCHPO.
- H+ + NADPH + zymosterol intermediate 2 + 0.00038052 prot_O74732 => NADP(+) + zymosterol in the cytoplasm. C-3 sterol keto reductase (zymosterol) (No1), encoded by ERG27_SCHPO.
- D-glucose 6-phosphate + NADP(+) + 4.8648e-07 prot_O00091 => 6-O-phosphono-D-glucono-1,5-lactone + H+ + NADPH in the cytoplasm. glucose 6-phosphate dehydrogenase (No1), encoded by G6PD_SCHPO.
- isocitrate + NADP(+) + 4.7646e-06 prot_O14254 => 2-oxoglutarate + CO2 + NADPH in the cytoplasm. isocitrate dehydrogenase (NADP) (No1), encoded by IDHP_SCHPO.
- 2-oxoglutarate + L-isoleucine + 2.584e-07 prot_O14370 => (S)-3-methyl-2-oxopentanoate + L-glutamate in the cytoplasm. isoleucine transaminase (No1), encoded by BCA1_SCHPO.
- (S)-3-methyl-2-oxopentanoate + H+ => pmet_r_0064 in the cytoplasm. 3-methyl-2-oxopentanoate decarboxylase (arm), encoded by PDC1_SCHPO or PDC4_SCHPO.
- 1.3419e-06 prot_Q09737 + pmet_r_0064 => 2-methylbutanal + CO2 in the cytoplasm. 3-methyl-2-oxopentanoate decarboxylase (No1), encoded by PDC1_SCHPO.
- 2-methylbutanal + H+ + NADH => pmet_r_0166 in the cytoplasm. aldehyde dehydrogenase (2-methylbutanol, NAD) (arm), encoded by FADH2_SCHPO or FADH1_SCHPO or ADH_SCHPO.
- pmet_r_0166 + 8.9606e-07 prot_O74540 => 2-methylbutanol + NAD in the cytoplasm. aldehyde dehydrogenase (2-methylbutanol, NAD) (No1), encoded by FADH2_SCHPO.
- pmet_r_0166 + 8.9606e-07 prot_P78870 => 2-methylbutanol + NAD in the cytoplasm. aldehyde dehydrogenase (2-methylbutanol, NAD) (No2), encoded by FADH1_SCHPO.
- 1.6876e-07 prot_P00332 + pmet_r_0166 => 2-methylbutanol + NAD in the cytoplasm. aldehyde dehydrogenase (2-methylbutanol, NAD) (No3), encoded by ADH_SCHPO.
- 1.3419e-06 prot_O42873 + pmet_r_0064 => 2-methylbutanal + CO2 in the cytoplasm. 3-methyl-2-oxopentanoate decarboxylase (No2), encoded by PDC4_SCHPO.
- (S)-3-methyl-2-oxopentanoate + L-glutamate + 2.584e-07 prot_O14370 => 2-oxoglutarate + L-isoleucine in the cytoplasm. isoleucine transaminase (reversible) (No1), encoded by BCA1_SCHPO.
- 2-oxoglutarate + erythro-4-hydroxy-L-glutamic acid + 8.6266e-07 prot_O42652 => 4-hydroxy-2-oxoglutarate + L-glutamate in the cytoplasm. L-erythro-4-hydroxyglutamate:2-oxoglutarate aminotransferase (No1), encoded by AATC_SCHPO.
- 3-(imidazol-4-yl)-2-oxopropyl dihydrogen phosphate + L-glutamate + 0.0060386 prot_P36605 => 2-oxoglutarate + L-histidinol phosphate in the cytoplasm. histidinol-phosphate transaminase (No1), encoded by HIS8_SCHPO.
- 2-oxoglutarate + L-leucine + 3.0933e-07 prot_O14370 => 4-methyl-2-oxopentanoate + L-glutamate in the cytoplasm. leucine transaminase (No1), encoded by BCA1_SCHPO.
- 3-phospho-hydroxypyruvate + L-glutamate + 1.225e-05 prot_Q10349 => 2-oxoglutarate + 3-phospho-serine in the cytoplasm. phosphoserine transaminase (No1), encoded by SERC_SCHPO.
- 2-oxoglutarate + ornithine + 6.4599e-05 prot_Q9P7L5 => L-glutamate + L-glutamic 5-semialdehyde in the cytoplasm. ornithine transaminase (No1), encoded by OAT_SCHPO.
- H+ + L-allysine + L-glutamate + NADPH + 8.4748e-07 prot_O59711 => H2O + L-saccharopine + NADP(+) in the cytoplasm. saccharopine dehydrogenase (NADP, L-glutamate forming) (No1), encoded by LYS9_SCHPO.
- H2O + L-saccharopine + NAD + 1.4775e-05 prot_Q09694 => 2-oxoglutarate + H+ + L-lysine + NADH in the cytoplasm. saccharopine dehydrogenase (NAD, L-lysine forming) (No1), encoded by LYS1_SCHPO.
- 2-oxoglutarate + L-phenylalanine => pmet_r_0851 in the cytoplasm. phenylalanine transaminase (arm), encoded by AATR2_SCHPO or AATR3_SCHPO or AATR1_SCHPO.
- 1.0823e-05 prot_O94570 + pmet_r_0851 => keto-phenylpyruvate + L-glutamate in the cytoplasm. phenylalanine transaminase (No1), encoded by AATR2_SCHPO.
- keto-phenylpyruvate + L-glutamate => pmet_r_0851_REV in the cytoplasm. phenylalanine transaminase (reversible) (arm), encoded by AATR2_SCHPO or AATR3_SCHPO or AATR1_SCHPO.
- 1.0823e-05 prot_O94570 + pmet_r_0851_REV => 2-oxoglutarate + L-phenylalanine in the cytoplasm. phenylalanine transaminase (reversible) (No1), encoded by AATR2_SCHPO.
- 2-oxoglutarate + L-tryptophan => pmet_r_1056 in the cytoplasm. tryptophan transaminase (arm), encoded by AATR2_SCHPO or AATR3_SCHPO or AATR1_SCHPO.
- 1.0823e-05 prot_O94570 + pmet_r_1056 => indole-3-pyruvate + L-glutamate in the cytoplasm. tryptophan transaminase (No1), encoded by AATR2_SCHPO.
- H+ + indole-3-pyruvate => pmet_r_0567 in the cytoplasm. indole-3-pyruvate decarboxylase (arm), encoded by PDC1_SCHPO or PDC4_SCHPO.
- 1.3419e-06 prot_Q09737 + pmet_r_0567 => CO2 + indol-3-ylacetaldehyde in the cytoplasm. indole-3-pyruvate decarboxylase (No1), encoded by PDC1_SCHPO.
- H+ + indol-3-ylacetaldehyde + NADH => pmet_r_0186 in the cytoplasm. aldehyde dehydrogenase (tryptophol, NAD) (arm), encoded by FADH2_SCHPO or FADH1_SCHPO or ADH_SCHPO.
- 8.9606e-07 prot_O74540 + pmet_r_0186 => NAD + tryptophol in the cytoplasm. aldehyde dehydrogenase (tryptophol, NAD) (No1), encoded by FADH2_SCHPO.
- 8.9606e-07 prot_P78870 + pmet_r_0186 => NAD + tryptophol in the cytoplasm. aldehyde dehydrogenase (tryptophol, NAD) (No2), encoded by FADH1_SCHPO.
- 1.6876e-07 prot_P00332 + pmet_r_0186 => NAD + tryptophol in the cytoplasm. aldehyde dehydrogenase (tryptophol, NAD) (No3), encoded by ADH_SCHPO.
- 1.3419e-06 prot_O42873 + pmet_r_0567 => CO2 + indol-3-ylacetaldehyde in the cytoplasm. indole-3-pyruvate decarboxylase (No2), encoded by PDC4_SCHPO.
- 3-(4-hydroxyphenyl)pyruvate + L-glutamate => pmet_r_1063 in the cytoplasm. tyrosine transaminase (arm), encoded by AATR2_SCHPO or AATR3_SCHPO or AATR1_SCHPO.
- 1.0823e-05 prot_O94570 + pmet_r_1063 => 2-oxoglutarate + L-tyrosine in the cytoplasm. tyrosine transaminase (No1), encoded by AATR2_SCHPO.
- 2-oxoglutarate + L-valine + 2.2474e-07 prot_O14370 => 3-methyl-2-oxobutanoate + L-glutamate in the cytoplasm. valine transaminase (No1), encoded by BCA1_SCHPO.
- 3-methyl-2-oxobutanoate + H+ => pmet_r_0062 in the cytoplasm. 3-methyl-2-oxobutanoate decarboxylase (arm), encoded by PDC1_SCHPO or PDC4_SCHPO.
- pmet_r_0062 + 1.3419e-06 prot_Q09737 => CO2 + isobutyraldehyde in the cytoplasm. 3-methyl-2-oxobutanoate decarboxylase (No1), encoded by PDC1_SCHPO.
- H+ + isobutyraldehyde + NADH => pmet_r_0182 in the cytoplasm. aldehyde dehydrogenase (isobutyl alcohol, NAD) (arm), encoded by FADH2_SCHPO or FADH1_SCHPO or ADH_SCHPO.
- 8.9606e-07 prot_O74540 + pmet_r_0182 => isobutanol + NAD in the cytoplasm. aldehyde dehydrogenase (isobutyl alcohol, NAD) (No1), encoded by FADH2_SCHPO.
- 8.9606e-07 prot_P78870 + pmet_r_0182 => isobutanol + NAD in the cytoplasm. aldehyde dehydrogenase (isobutyl alcohol, NAD) (No2), encoded by FADH1_SCHPO.
- 1.6876e-07 prot_P00332 + pmet_r_0182 => isobutanol + NAD in the cytoplasm. aldehyde dehydrogenase (isobutyl alcohol, NAD) (No3), encoded by ADH_SCHPO.
- pmet_r_0062 + 1.3419e-06 prot_O42873 => CO2 + isobutyraldehyde in the cytoplasm. 3-methyl-2-oxobutanoate decarboxylase (No2), encoded by PDC4_SCHPO.
- 3-methyl-2-oxobutanoate + L-glutamate + 2.584e-07 prot_O14370 => 2-oxoglutarate + L-valine in the cytoplasm. valine transaminase (reversible) (No1), encoded by BCA1_SCHPO.
- 2-oxoglutarate + L-2-aminoadipate => pmet_r_0018_REV in the cytoplasm. 2-aminoadipate transaminase (reversible) (arm), encoded by YDT4_SCHPO or AATR2_SCHPO or AATR3_SCHPO or AATR1_SCHPO.
- 4.5612e-05 prot_O14209 + pmet_r_0018_REV => 2-oxoadipic acid + L-glutamate in the cytoplasm. 2-aminoadipate transaminase (reversible) (No1), encoded by YDT4_SCHPO.
- L-glutamate + oxaloacetate => pmet_r_0216_REV in the cytoplasm. aspartate transaminase (reversible) (arm), encoded by AATC_SCHPO or AATM_SCHPO.
- 4.8393e-07 prot_O42652 + pmet_r_0216_REV => 2-oxoglutarate + L-aspartate in the cytoplasm. aspartate transaminase (reversible) (No1), encoded by AATC_SCHPO.
- 2-oxoglutarate + L-tyrosine => pmet_r_1063_REV in the cytoplasm. tyrosine transaminase (reversible) (arm), encoded by AATR2_SCHPO or AATR3_SCHPO or AATR1_SCHPO.
- 1.0823e-05 prot_O94570 + pmet_r_1063_REV => 3-(4-hydroxyphenyl)pyruvate + L-glutamate in the cytoplasm. tyrosine transaminase (reversible) (No1), encoded by AATR2_SCHPO.
- 1.0823e-05 prot_Q9Y7S6 + pmet_r_1063_REV => 3-(4-hydroxyphenyl)pyruvate + L-glutamate in the cytoplasm. tyrosine transaminase (reversible) (No2), encoded by AATR3_SCHPO.
- 1.0823e-05 prot_O14192 + pmet_r_1063_REV => 3-(4-hydroxyphenyl)pyruvate + L-glutamate in the cytoplasm. tyrosine transaminase (reversible) (No3), encoded by AATR1_SCHPO.
- ATP + L-aspartate + L-citrulline + 1.6101e-05 prot_O94354 => (N(omega)-L-arginino)succinic acid + AMP + diphosphate + H+ in the cytoplasm. argininosuccinate synthase (No1), encoded by ASSY_SCHPO.
- (N(omega)-L-arginino)succinic acid => pmet_r_0207 in the cytoplasm. argininosuccinate lyase (arm), encoded by SYNC_SCHPO or ARLZ_SCHPO or ARLY_SCHPO.
- pmet_r_0207 + 0.0011614 prot_O94567 => fumarate + L-arginine in the cytoplasm. argininosuccinate lyase (No1), encoded by SYNC_SCHPO.
- fumarate + H2O + 1.3603e-06 prot_O94552 => (S)-malate in the cytoplasm. fumarase, cytoplasmic (No1), encoded by FUMH_SCHPO.
- (S)-malate + 1.1023e-05 prot_O94552 => fumarate + H2O in the cytoplasm. fumarase, cytoplasmic (reversible) (No1), encoded by FUMH_SCHPO.
- AMP + fumarate + 0.00015964 prot_O60105 => adenylo-succinate in the cytoplasm. adenylosuccinate lyase (reversible) (No1), encoded by PUR8_SCHPO.
- adenylo-succinate + 0.00015964 prot_O60105 => AMP + fumarate in the cytoplasm. adenylosuccinate lyase (No1), encoded by PUR8_SCHPO.
- fumarate + L-arginine => pmet_r_0207_REV in the cytoplasm. argininosuccinate lyase (reversible) (arm), encoded by SYNC_SCHPO or ARLZ_SCHPO or ARLY_SCHPO.
- 0.0011614 prot_O94567 + pmet_r_0207_REV => (N(omega)-L-arginino)succinic acid in the cytoplasm. argininosuccinate lyase (reversible) (No1), encoded by SYNC_SCHPO.
- (N(omega)-L-arginino)succinic acid + AMP + diphosphate + H+ + 1.6101e-05 prot_O94354 => ATP + L-aspartate + L-citrulline in the cytoplasm. argininosuccinate synthase (reversible) (No1), encoded by ASSY_SCHPO.
- ATP + L-aspartate + 1.2237e-06 prot_O60163 => 4-phospho-L-aspartate + ADP in the cytoplasm. aspartate kinase (No1), encoded by AK_SCHPO.
- 4-phospho-L-aspartate + H+ + NADPH + 0.0023148 prot_P78780 => L-aspartate 4-semialdehyde + NADP(+) + phosphate in the cytoplasm. aspartate-semialdehyde dehydrogenase (No1), encoded by DHAS_SCHPO.
- H+ + L-aspartate 4-semialdehyde + NADH + 1.2302e-05 prot_O94671 => L-homoserine + NAD in the cytoplasm. homoserine dehydrogenase (NADH) (No1), encoded by DHOM_SCHPO.
- acetyl-CoA + L-homoserine + 2.8935e-05 prot_O60062 => CoA + O-acetyl-L-homoserine in the cytoplasm. homoserine O-trans-acetylase (No1), encoded by MET2_SCHPO.
- L-cysteine + O-acetyl-L-homoserine + 5.913e-06 prot_O74314 => acetate + H+ + L-cystathionine in the cytoplasm. cystathionine gamma-synthase (No1), encoded by MET7_SCHPO.
- H+ + L-cystathionine + succinate + 5.913e-06 prot_O74314 => L-cysteine + O-succinyl-L-homoserine in the cytoplasm. O-succinylhomoserine lyase (L-cysteine) (reversible) (No1), encoded by MET7_SCHPO.
- L-cysteine + O-succinyl-L-homoserine + 5.913e-06 prot_O74314 => H+ + L-cystathionine + succinate in the cytoplasm. O-succinylhomoserine lyase (L-cysteine) (No1), encoded by MET7_SCHPO.
- methanethiol + O-acetyl-L-homoserine + 1.1574e-06 prot_O13326 => acetate + H+ + L-methionine in the cytoplasm. O-acetylhomoserine (thiol)-lyase (No1), encoded by CYSD_SCHPO.
- hydrogen sulfide + O-acetyl-L-homoserine + 1.1574e-06 prot_O13326 => acetate + H+ + L-homocysteine in the cytoplasm. O-acetylhomoserine (thiol)-lyase (No1), encoded by CYSD_SCHPO.
- H+ + L-aspartate 4-semialdehyde + NADPH + 1.2302e-05 prot_O94671 => L-homoserine + NADP(+) in the cytoplasm. homoserine dehydrogenase (NADP) (No1), encoded by DHOM_SCHPO.
- 6-phospho-D-gluconate + NADP(+) + 3.8052e-06 prot_P78812 => CO2 + D-ribulose 5-phosphate + NADPH in the cytoplasm. phosphogluconate dehydrogenase (No1), encoded by 6PGD_SCHPO.
- D-ribulose 5-phosphate + 0.00013889 prot_Q9UTL3 => ribose-5-phosphate in the cytoplasm. ribose-5-phosphate isomerase (No1), encoded by RPIA_SCHPO.
- ATP + ribose-5-phosphate => pmet_r_0916 in the cytoplasm. phosphoribosylpyrophosphate synthetase (arm), encoded by (KPR1_SCHPO and KPR2_SCHPO) or (KPR2_SCHPO and KPR5_SCHPO).
- pmet_r_0916 + 8.9318e-07 prot_O94413 + 8.9318e-07 prot_P41831 => AMP + H+ + PRPP in the cytoplasm. phosphoribosylpyrophosphate synthetase (No1), encoded by KPR1_SCHPO and KPR2_SCHPO.
- anthranilate + PRPP + 9.5785e-05 prot_O60122 => diphosphate + N-(5-phospho-beta-D-ribosyl)anthranilate in the cytoplasm. anthranilate phosphoribosyltransferase (No1), encoded by TRPD_SCHPO.
- H2O + L-glutamine + PRPP + 0.0023148 prot_P41390 => 5-phosphoribosylamine + diphosphate + L-glutamate in the cytoplasm. phosphoribosylpyrophosphate amidotransferase (No1), encoded by PUR1_SCHPO.
- 5-phosphoribosylamine + ATP + L-glycine + 3.9683e-05 prot_P20772 => 5-phospho-ribosyl-glycineamide + ADP + H+ + phosphate in the cytoplasm. phosphoribosylglycinamidine synthetase (No1), encoded by PUR2_SCHPO.
- 10-formyl-THF + 5-phospho-ribosyl-glycineamide + 3.7037e-05 prot_Q9UUK7 => 5'-phosphoribosyl-N-formylglycineamide + H+ + THF in the cytoplasm. glycinamide ribotide transformylase (No1), encoded by PUR3_SCHPO.
- 5'-phosphoribosyl-N-formylglycineamide + ATP + H2O + L-glutamine + 0.00078321 prot_O14228 => 5'-phosphoribosyl-N-formylglycineamidine + ADP + H+ + L-glutamate + phosphate in the cytoplasm. 5'-phosphoribosylformyl glycinamidine synthetase (No1), encoded by PUR4_SCHPO.
- 5'-phosphoribosyl-N-formylglycineamidine + ATP + 3.9683e-05 prot_P20772 => 5'-phosphoribosyl-5-aminoimidazole + ADP + 2 H+ + phosphate in the cytoplasm. phopshoribosylaminoimidazole synthetase (No1), encoded by PUR2_SCHPO.
- L-serine + THF => pmet_r_0502 in the cytoplasm. glycine hydroxymethyltransferase (arm), encoded by GLYD_SCHPO or GLYM_SCHPO.
- pmet_r_0502 + 1.8519e-05 prot_O13972 => 5,10-methylenetetrahydrofolate + H2O + L-glycine in the cytoplasm. glycine hydroxymethyltransferase (No1), encoded by GLYD_SCHPO.
- 5,10-methylenetetrahydrofolate + H2O + L-glycine => pmet_r_0502_REV in the cytoplasm. glycine hydroxymethyltransferase (reversible) (arm), encoded by GLYD_SCHPO or GLYM_SCHPO.
- 1.7581e-05 prot_O13972 + pmet_r_0502_REV => L-serine + THF in the cytoplasm. glycine hydroxymethyltransferase (reversible) (No1), encoded by GLYD_SCHPO.
- 1-C-(indol-3-yl)glycerol 3-phosphate + L-serine + 0.012456 prot_O13831 => glyceraldehyde 3-phosphate + H2O + L-tryptophan in the cytoplasm. tryptophan synthase (indoleglycerol phosphate) (No1), encoded by TRP_SCHPO.
- glyceraldehyde 3-phosphate + NAD + phosphate + 2.2731e-06 prot_P78958 => 1,3-bisphospho-D-glycerate + H+ + NADH in the cytoplasm. glyceraldehyde-3-phosphate dehydrogenase (No1), encoded by G3P1_SCHPO.
- 1,3-bisphospho-D-glycerate + 3.3875e-06 prot_P36623 => 2,3-bisphospho-D-glyceric acid + H+ in the cytoplasm. diphosphoglyceromutase (No1), encoded by PMGY_SCHPO.
- 2,3-bisphospho-D-glyceric acid + H+ + 3.3875e-06 prot_P36623 => 1,3-bisphospho-D-glycerate in the cytoplasm. diphosphoglyceromutase (reversible) (No1), encoded by PMGY_SCHPO.
- 1,3-bisphospho-D-glycerate + ADP + 2.8842e-07 prot_O60101 => 3-phosphonato-D-glycerate(3-) + ATP in the cytoplasm. phosphoglycerate kinase (No1), encoded by PGK_SCHPO.
- 3-phosphonato-D-glycerate(3-) + NAD + 8.9318e-07 prot_P87228 => 3-phospho-hydroxypyruvate + H+ + NADH in the cytoplasm. phosphoglycerate dehydrogenase (No1), encoded by SERA_SCHPO.
- 3-phosphonato-D-glycerate(3-) => pmet_r_0893 in the cytoplasm. phosphoglycerate mutase (arm), encoded by YFFL_SCHPO or PMGY_SCHPO.
- pmet_r_0893 + 2.5253e-05 prot_O94461 => 2-phospho-D-glyceric acid in the cytoplasm. phosphoglycerate mutase (No1), encoded by YFFL_SCHPO.
- 2-phospho-D-glyceric acid => pmet_r_0366 in the cytoplasm. enolase (arm), encoded by ENO12_SCHPO or ENO11_SCHPO.
- pmet_r_0366 + 1.2077e-06 prot_Q8NKC2 => H2O + phosphoenolpyruvate in the cytoplasm. enolase (No1), encoded by ENO12_SCHPO.
- D-erythrose 4-phosphate + H2O + phosphoenolpyruvate => pmet_r_0042 in the cytoplasm. 3-deoxy-D-arabino-heptulosonate 7-phosphate synthetase (arm), encoded by AROG_SCHPO or AROF_SCHPO.
- 2.3742e-05 prot_Q9UT09 + pmet_r_0042 => 7-phospho-2-dehydro-3-deoxy-D-arabino-heptonic acid + phosphate in the cytoplasm. 3-deoxy-D-arabino-heptulosonate 7-phosphate synthetase (No1), encoded by AROG_SCHPO.
- 7-phospho-2-dehydro-3-deoxy-D-arabino-heptonic acid + 2.2222e-06 prot_Q9P7R0 => 3-dehydroquinate + phosphate in the cytoplasm. 3-dehydroquinate synthase (No1), encoded by ARO1_SCHPO.
- 3-dehydroquinate + 2.2222e-06 prot_Q9P7R0 => 3-dehydroshikimate + H2O in the cytoplasm. 3-dehydroquinate dehydratase (No1), encoded by ARO1_SCHPO.
- 3-dehydroshikimate + H+ + NADPH + 2.898e-06 prot_Q9P7R0 => NADP(+) + shikimate in the cytoplasm. shikimate dehydrogenase (No1), encoded by ARO1_SCHPO.
- NADP(+) + prephenate + 1.0562e-05 prot_O60078 => 3-(4-hydroxyphenyl)pyruvate + CO2 + NADPH in the cytoplasm. prephenate dehydrogenase (NADP) (No1), encoded by TYR1_SCHPO.
- ATP + shikimate + 0.00018519 prot_Q9P7R0 => 3-phosphoshikimic acid + ADP + H+ in the cytoplasm. shikimate kinase (No1), encoded by ARO1_SCHPO.
- 3-phosphoshikimic acid + phosphoenolpyruvate + 8.2672e-06 prot_Q9P7R0 => 5-O-(1-carboxyvinyl)-3-phosphoshikimic acid + phosphate in the cytoplasm. 3-phosphoshikimate 1-carboxyvinyltransferase (No1), encoded by ARO1_SCHPO.
- 5-O-(1-carboxyvinyl)-3-phosphoshikimic acid + 0.00031928 prot_O74413 => chorismate + phosphate in the cytoplasm. chorismate synthase (No1), encoded by AROC_SCHPO.
- chorismate + L-glutamine + 0.00047893 prot_O94582 + 0.00047893 prot_Q92370 => anthranilate + H+ + L-glutamate + pyruvate in the cytoplasm. anthranilate synthase (No1), encoded by TRPE_SCHPO and TRPG_SCHPO.
- H+ + pyruvate => pmet_r_0959 in the cytoplasm. pyruvate decarboxylase (arm), encoded by PDC1_SCHPO or PDC4_SCHPO.
- 1.3419e-06 prot_Q09737 + pmet_r_0959 => acetaldehyde + CO2 in the cytoplasm. pyruvate decarboxylase (No1), encoded by PDC1_SCHPO.
- 2 acetaldehyde => pmet_r_0095 in the cytoplasm. acetaldehyde condensation (arm), encoded by PDC1_SCHPO or PDC4_SCHPO.
- 1.3419e-06 prot_Q09737 + pmet_r_0095 => (R)-acetoin in the cytoplasm. acetaldehyde condensation (No1), encoded by PDC1_SCHPO.
- 1.3419e-06 prot_O42873 + pmet_r_0095 => (R)-acetoin in the cytoplasm. acetaldehyde condensation (No2), encoded by PDC4_SCHPO.
- acetaldehyde + H+ + pyruvate => pmet_r_0960 in the cytoplasm. pyruvate decarboxylase (acetoin-forming) (arm), encoded by PDC1_SCHPO or PDC4_SCHPO.
- 1.3419e-06 prot_Q09737 + pmet_r_0960 => (R)-acetoin + CO2 in the cytoplasm. pyruvate decarboxylase (acetoin-forming) (No1), encoded by PDC1_SCHPO.
- 1.3419e-06 prot_O42873 + pmet_r_0960 => (R)-acetoin + CO2 in the cytoplasm. pyruvate decarboxylase (acetoin-forming) (No2), encoded by PDC4_SCHPO.
- acetaldehyde + H+ + NADH + 9.8155e-07 prot_P00332 => ethanol + NAD in the cytoplasm. alcohol dehydrogenase, (acetaldehyde to ethanol) (No1), encoded by ADH_SCHPO.
- ethanol + NAD + 3.1023e-07 prot_P00332 => acetaldehyde + H+ + NADH in the cytoplasm. alcohol dehydrogenase (ethanol to acetaldehyde) (No1), encoded by ADH_SCHPO.
- 1.3419e-06 prot_O42873 + pmet_r_0959 => acetaldehyde + CO2 in the cytoplasm. pyruvate decarboxylase (No2), encoded by PDC4_SCHPO.
- chorismate + 7.6947e-07 prot_O13739 => prephenate in the cytoplasm. chorismate mutase (No1), encoded by CHMU_SCHPO.
- H+ + prephenate + 2.2584e-05 prot_O14361 => CO2 + H2O + keto-phenylpyruvate in the cytoplasm. prephenate dehydratase (No1), encoded by PHA2_SCHPO.
- 2.3742e-05 prot_Q09755 + pmet_r_0042 => 7-phospho-2-dehydro-3-deoxy-D-arabino-heptonic acid + phosphate in the cytoplasm. 3-deoxy-D-arabino-heptulosonate 7-phosphate synthetase (No2), encoded by AROF_SCHPO.
- ADP + H+ + phosphoenolpyruvate + 1.1973e-06 prot_Q10208 => ATP + pyruvate in the cytoplasm. pyruvate kinase (No1), encoded by KPYK_SCHPO.
- H2O + phosphoenolpyruvate => pmet_r_0366_REV in the cytoplasm. enolase (reversible) (arm), encoded by ENO12_SCHPO or ENO11_SCHPO.
- 8.1531e-06 prot_Q8NKC2 + pmet_r_0366_REV => 2-phospho-D-glyceric acid in the cytoplasm. enolase (reversible) (No1), encoded by ENO12_SCHPO.
- 2-phospho-D-glyceric acid => pmet_r_0893_REV in the cytoplasm. phosphoglycerate mutase (reversible) (arm), encoded by YFFL_SCHPO or PMGY_SCHPO.
- 2.5253e-05 prot_O94461 + pmet_r_0893_REV => 3-phosphonato-D-glycerate(3-) in the cytoplasm. phosphoglycerate mutase (reversible) (No1), encoded by YFFL_SCHPO.
- 3-phosphonato-D-glycerate(3-) + ATP + 7.8468e-07 prot_O60101 => 1,3-bisphospho-D-glycerate + ADP in the cytoplasm. phosphoglycerate kinase (reversible) (No1), encoded by PGK_SCHPO.
- 1,3-bisphospho-D-glycerate + H+ + NADH + 3.7742e-06 prot_P78958 => glyceraldehyde 3-phosphate + NAD + phosphate in the cytoplasm. glyceraldehyde-3-phosphate dehydrogenase (reversible) (No1), encoded by G3P1_SCHPO.
- glyceraldehyde 3-phosphate + sedoheptulose 7-phosphate + 1.213e-05 prot_O42700 => D-erythrose 4-phosphate + D-fructose 6-phosphate in the cytoplasm. transaldolase (No1), encoded by TAL1_SCHPO.
- D-erythrose 4-phosphate + D-xylulose 5-phosphate + 2.851e-06 prot_Q9URM2 => D-fructose 6-phosphate + glyceraldehyde 3-phosphate in the cytoplasm. transketolase 2 (No1), encoded by TKT_SCHPO.
- D-fructose 6-phosphate + L-glutamine + 7.8247e-06 prot_Q09740 => alpha-D-glucosamine 6-phosphate + L-glutamate in the cytoplasm. glutamine-fructose-6-phosphate transaminase (No1), encoded by GFA1_SCHPO.
- alpha-D-glucosamine 6-phosphate => pmet_r_0890_REV in the cytoplasm. phosphoglucosamine mutase (reversible) (arm), encoded by AGM2_SCHPO or AGM1_SCHPO.
- 9.4482e-05 prot_Q09770 + pmet_r_0890_REV => alpha-D-glucosamine 1-phosphate in the cytoplasm. phosphoglucosamine mutase (reversible) (No1), encoded by AGM2_SCHPO.
- alpha-D-glucosamine 1-phosphate => pmet_r_0890 in the cytoplasm. phosphoglucosamine mutase (arm), encoded by AGM2_SCHPO or AGM1_SCHPO.
- 9.4482e-05 prot_Q09770 + pmet_r_0890 => alpha-D-glucosamine 6-phosphate in the cytoplasm. phosphoglucosamine mutase (No1), encoded by AGM2_SCHPO.
- 9.4482e-05 prot_Q09687 + pmet_r_0890 => alpha-D-glucosamine 6-phosphate in the cytoplasm. phosphoglucosamine mutase (No2), encoded by AGM1_SCHPO.
- 9.4482e-05 prot_Q09687 + pmet_r_0890_REV => alpha-D-glucosamine 1-phosphate in the cytoplasm. phosphoglucosamine mutase (reversible) (No2), encoded by AGM1_SCHPO.
- ATP + D-fructose 6-phosphate + 7.7809e-07 prot_O42938 => ADP + D-fructose 1,6-bisphosphate + H+ in the cytoplasm. phosphofructokinase (No1), encoded by PFKA_SCHPO.
- D-fructose 1,6-bisphosphate + H2O + 5.6689e-05 prot_P09202 => D-fructose 6-phosphate + phosphate in the cytoplasm. fructose-bisphosphatase (No1), encoded by F16P_SCHPO.

Subsystem: Biosynthesis of antibiotics